AGORA2 Actinomyces odontolyticus ATCC 17982: Galactose metabolism
Organism: Actinomyces odontolyticus ATCC 17982
4 reactions and 7 genes.

reaction | equation | compartment | EC | gene rule | PMID
UTP-Glucose-1-Phosphate Uridylyltransferase | D-Glucose 1-phosphate + H+ + UTP <-> Diphosphate + UDPglucose | cytosol | 2.7.7.9 | 411466.7.peg.327 | -
UDPglucose 4-Epimerase | UDPglucose <-> UDP-D-galactose(2-) | cytosol | 5.1.3.2 | 411466.7.peg.120 or 411466.7.peg.1876 | -
b-galactosidase | H2O + Lactose -> D-Galactose + D-glucose | cytosol | 3.2.1.23 | 411466.7.peg.1697 or 411466.7.peg.273 or 411466.7.peg.860 | -
Galactokinase | ATP + D-Galactose -> ADP + D-galactopyranose 1-phosphate + H+ | cytosol | 2.7.1.6 | 411466.7.peg.176 | -

Genes: 411466.7.peg.176, 411466.7.peg.327, 411466.7.peg.1697, 411466.7.peg.273, 411466.7.peg.860, 411466.7.peg.120, 411466.7.peg.1876